A KEGG organism pathway
Organism: Branchiostoma floridae (Florida lancelet) (Eukaryotes > Animals > other Chordates > Cephalochordates)
Genes are placed on KEGG's reference pathway by orthology. The organism may not use every step.

Reactions:
- 2-Oxoadipate <=> L-2-Aminoadipate. L-2-Aminoadipate + 2-Oxoglutarate <=> 2-Oxoadipate + L-Glutamate (R01939, EC 2.6.1.39). Catalysed by kynurenine/2-aminoadipate aminotransferase: 118419012, 118419877.
- meso-2,6-Diaminoheptanedioate => L-Lysine. meso-2,6-Diaminoheptanedioate <=> L-Lysine + CO2 (R00451, EC 4.1.1.20). Catalysed by diaminopimelate decarboxylase: 118417168.

Name of this pathway: Lysine biosynthesis - Branchiostoma floridae (Florida lancelet)
KEGG pathway bfo00300
Class: Metabolism > Amino acid metabolism
